Galactose metabolism in Thermomonas brevis

Class: Carbohydrate metabolism. Proteins placed by automatic annotation (unreviewed entries).

Member: UDP-glucose 4-epimerase (EC 5.1.3.2). Genes: galE (H9L17_07885, A0A7G9QXF3)
  UDP-alpha-D-glucose = UDP-alpha-D-galactose [RHEA:22168]
